AGORA2 Paenibacillus ihuae GD6: genome-scale metabolic model of Paenibacillus ihuae GD6 (version 2.01)
AGORA2 reconstructs the metabolism of human-associated microbes: drafts from KBase/ModelSEED refined with the DEMETER pipeline (Heinken et al. 2023, PMID 36658342).

The model has 1309 reactions, 1161 metabolites and 1019 genes. Metabolites by compartment: cytoplasm 1023, extracellular 138.
Reactions are grouped by the subsystem they have in other AGORA2 strains.

Subsystems (reactions, genes):
- Glycerophospholipid metabolism: 166, 30
- Transport, extracellular: 148, 189
- Exchange/demand reaction: 148, 114
- Fatty acid synthesis: 96, 26
- Cell wall biosynthesis: 63, 23
- Nucleotide interconversion: 61, 42
- Valine, leucine, and isoleucine metabolism: 33, 21
- Glycolysis/gluconeogenesis: 30, 34
- Pentose phosphate pathway: 25, 27
- Vitamin B12 metabolism: 23, 11
- Folate metabolism: 23, 20
- Pyrimidine synthesis: 23, 19
- Methionine and cysteine metabolism: 22, 25
- Citric acid cycle: 19, 17
- Starch and sucrose metabolism: 19, 22
- Pyrimidine catabolism: 19, 12
- Fructose and mannose metabolism: 19, 27
- Peptide metabolism: 18, 4
- Arginine and proline metabolism: 17, 30
- Pyruvate metabolism: 17, 20
- NAD metabolism: 17, 17
- Terpenoid backbone biosynthesis: 17, 15
- Ubiquinone and other terpenoid-quinone biosynthesis: 16, 3
- Glycine, serine, alanine, and threonine metabolism: 15, 17
- Histidine metabolism: 14, 15
- Respiration: 14, 36
- Vitamin B2 metabolism: 13, 14
- Purine catabolism: 12, 20
- Aminosugar metabolism: 12, 24
- Phenylalanine metabolism: 12, 12
- Alanine and aspartate metabolism: 11, 21
- Pentose and glucuronate interconversions: 10, 13
- Heme synthesis: 10, 13
- CoA synthesis: 9, 10
- Purine synthesis: 9, 12
- Tryptophan metabolism: 8, 6
- Inositol phosphate metabolism: 7, 8
- Vitamin B6 metabolism: 7, 7
- Glutathione metabolism: 7, 8
- Plant polysaccharide degradation: 7, 12
- Glyoxylate and dicarboxylate metabolism: 7, 6
- Thiamine metabolism: 6, 12
- Lysine metabolism: 6, 5
- Galactose metabolism: 6, 24
- Urea cycle: 5, 9
- Unassigned: 5, 5
- Propanoate metabolism: 4, 5
- Beta-alanine metabolism: 4, 2
- Nucleotide salvage pathway: 4, 6
- Tetrahydrobiopterin metabolism: 4, 6
- Cholesterol metabolism: 4, 9
- Glutamate metabolism: 4, 9
- Nitrogen metabolism: 3, 3
- Sulfur metabolism: 3, 9
- ROS detoxification: 3, 6
- Aminobenzoate degradation: 2, 6
- Methane metabolism: 2, 2
- Fatty acid oxidation: 2, 11
- Biotin metabolism: 2, 4
- Butanoate metabolism: 2, 2
- Nucleotide sugar metabolism: 2, 5
- tRNA Charging: 2, 2
- Biosynthesis of siderophore group nonribosomal peptides: 2, 4
- Benzoate degradation: 1, 1
- Miscellaneous: 1, 2
- Squalene and cholesterol synthesis: 1, 1
- Naphthalene degradation: 1, 1
- Oxidative phosphorylation: 1, 2
- Lipoate metabolism: 1, 2
- Lipopolysaccharide biosynthesis: 1, 2
- Tyrosine metabolism: 1, 13
- Reactions with no subsystem: 1, 0